Organism: Dyadobacter psychrophilus. Proteins placed by automatic annotation (unreviewed entries).

Sub-pathway: GDP-L-fucose from GDP-alpha-D-mannose
Step 2 of 2: GDP-L-fucose synthase (EC 1.1.1.271). Genes: fcl (SAMN05660293_05304, A0A1T5HCN1), fcl (SAMN05660293_05476, A0A1T5HFJ0)
  GDP-beta-L-fucose + NADP(+) = GDP-4-dehydro-alpha-D-rhamnose + NADPH + H(+) [RHEA:18885]

Pathway: GDP-L-fucose biosynthesis via de novo pathway (nucleotide-sugar biosynthesis) in Dyadobacter psychrophilus.
